Citric Acid Cycle in Saccharophagus degradans 2 40
Subsystem of EMBL GEMs Saccharophagus degradans 2 40, a genome-scale metabolic model of Saccharophagus degradans 2 40. It holds 11 reactions and 16 genes.
The model file names no subsystems; reactions are grouped by the subsystem or pathway that their identifiers have in BiGG, VMH, KEGG or MetaCyc, so a group may be only a fragment of its pathway.

1. Oxoglutarate dehydrogenase (dihydrolipoamide S-succinyltransferase) (AKGDb), EC 2.3.1.61
   CoA + S Succinyldihydrolipoamide → Succinyl-CoA + Dihydrolipoamide  (cytosol)
   Genes: WP_011468583.1

2. Succinyl-CoA synthetase (ADP-forming) (SUCOAS), EC 6.2.1.5
   ATP + CoA + Succinate ⇌ ADP + Phosphate + Succinyl-CoA  (cytosol)
   Genes: WP_011468580.1 and WP_011468581.1

3. Fumarase (FUM), EC 4.2.1.2
   Fumarate + H2O ⇌ L-Malate  (cytosol)
   Genes: WP_011467371.1 or WP_011468470.1

4. Malate dehydrogenase (MDH), EC 1.1.1.37
   L-Malate + NAD+ ⇌ H+ + NADH + Oxaloacetate  (cytosol)
   Genes: WP_011468139.1

5. Citrate synthase (CS), EC 2.3.3.3
   Acetyl-CoA + H2O + Oxaloacetate → Citrate + CoA + H+  (cytosol)
   Genes: WP_041325673.1

6. Aconitase (ACONT), EC 4.2.1.3
   Citrate ⇌ Isocitrate  (cytosol)
   Genes: WP_011468371.1 or WP_011468469.1

7. Aconitase (half-reaction B, Isocitrate hydro-lyase) (ACONTb), EC 4.2.1.3
   Cis-Aconitate + H2O ⇌ Isocitrate  (cytosol)
   Genes: WP_011468371.1 or WP_011468469.1

8. Isocitrate dehydrogenase (NADP) (ICDHyr), EC 1.1.1.42
   Isocitrate + NADP+ ⇌ 2-Oxoglutarate + CO2 + NADPH  (cytosol)
   Genes: WP_011468164.1

9. 2-Oxogluterate dehydrogenase (AKGDH), EC 2.3.1.61
   2-Oxoglutarate + CoA + NAD+ → CO2 + NADH + Succinyl-CoA  (cytosol)
   Genes: WP_011468582.1 and WP_011468583.1 and WP_041324605.1

10. Aconitase (half-reaction A, Citrate hydro-lyase) (ACONTa), EC 4.2.1.3
   Citrate ⇌ Cis-Aconitate + H2O  (cytosol)
   Genes: WP_011468371.1 or WP_011468469.1

11. Succinate dehydrogenase (SUCD1), EC 1.3.5.1
   FADH2 + Fumarate → FAD + Succinate  (cytosol)
   Genes: WP_011468585.1 and WP_011468586.1 and WP_011468587.1 and WP_011468588.1

Genes: WP_011468371.1, WP_011468469.1, WP_011468583.1, WP_011468582.1, WP_041324605.1, WP_041325673.1, WP_011467371.1, WP_011468470.1, WP_011468164.1, WP_011468139.1, WP_011468585.1, WP_011468586.1, WP_011468587.1, WP_011468588.1, WP_011468580.1, WP_011468581.1